FAD biosynthesis in Ramlibacter tataouinensis

Class: Cofactor biosynthesis. Proteins placed by automatic annotation (unreviewed entries).

Sub-pathway: FAD from FMN
Step 1 of 1: FAD synthase (EC 2.7.7.2); riboflavin kinase (EC 2.7.1.26). Genes: UC35_04570 (A0A127K1R8)
  FMN + ATP + H(+) = FAD + diphosphate [RHEA:17237]
  riboflavin + ATP = FMN + ADP + H(+) [RHEA:14357]
